GDP-L-fucose biosynthesis via de novo pathway in Williamsia limnetica

Class: Nucleotide-sugar biosynthesis. Proteins placed by automatic annotation (unreviewed entries).

Sub-pathway: GDP-L-fucose from GDP-alpha-D-mannose
Step 2 of 2: GDP-L-fucose synthase (EC 1.1.1.271). Genes: fcl (DFR67_102340, A0A318RTA0)
  GDP-beta-L-fucose + NADP(+) = GDP-4-dehydro-alpha-D-rhamnose + NADPH + H(+) [RHEA:18885]
